Gluconeogenesis in Rhizoctonia solani AG-1 IB

Class: Carbohydrate biosynthesis. Proteins placed by automatic annotation (unreviewed entries).

Member: triose-phosphate isomerase (EC 5.3.1.1). Genes: Tpi (RSOLAG1IB_09199, A0A0B7FQG0)
  D-glyceraldehyde 3-phosphate = dihydroxyacetone phosphate [RHEA:18585]
Member: phosphoenolpyruvate carboxykinase (ATP) (EC 4.1.1.49). Genes: RSOLAG1IB_08869 (A0A0B7FMB8)
  oxaloacetate + ATP = phosphoenolpyruvate + ADP + CO2 [RHEA:18617]
